Biotin biosynthesis in Erysipelothrix rhusiopathiae Fujisawa

Genome GCF_000270085.1 (Erysipelotrichia); 2 of 8 orthologous groups present.

- UbiE, Ubiquinone/menaquinone biosynthesis C-methylase UbiE/MenG (COG2226): ERH_RS00920 (WP_013852511.1, 267 aa), ERH_RS01165 (WP_013852540.1, 244 aa), ERH_RS02895 (WP_013852752.1, 174 aa), ERH_RS04705 (WP_003773763.1, 223 aa)
- BirA2, Biotin-protein ligase (COG0340; EC 6.3.4.15): ERH_RS03805 (WP_013852896.1, 328 aa)
  biotin + L-lysyl-[protein] + ATP = N(6)-biotinyl-L-lysyl-[protein] + AMP + diphosphate + H(+)
Not found in this genome: CypX (COG2124), BioW (COG1424), BioF (COG0156), BioA (COG0161), BioD (COG0132), BioB (COG0502)
